Organism: Oryza sativa Kitaake
Source: MapMan bin assignment (PLAZA 5.0)

Genes assigned to this bin (1):
- OsKitaake08g007400

MapMan bin: RNA processing > pre-mRNA splicing > U2-type-intron-specific major spliceosome > U2 small nuclear ribonucleoprotein particle (snRNP) > pre-mRNA splicing factor (SPF30)
Identifier: 16.2.1.2.6
Parent bin: RNA processing > pre-mRNA splicing > U2-type-intron-specific major spliceosome > U2 small nuclear ribonucleoprotein particle (snRNP)
